Nucleotide metabolism > deoxynucleotides > salvage pathway
Zea mays, MapMan bin assignment (MapMan store resource 537)

Identifier: 6.3.2
Parent bin: Nucleotide metabolism > deoxynucleotides
Child terms with annotated genes: Nucleotide metabolism > deoxynucleotides > salvage pathway > thymidine kinase (TK1) (1); Nucleotide metabolism > deoxynucleotides > salvage pathway > multisubstrate deoxyribonucleoside kinase (TK2) (2); Nucleotide metabolism > deoxynucleotides > salvage pathway > thymidylate kinase (4); Nucleotide metabolism > deoxynucleotides > salvage pathway > nucleoside diphosphate kinase (7)

Nucleotide metabolism > deoxynucleotides > salvage pathway > thymidine kinase (TK1) (1):
LOC100144301

Nucleotide metabolism > deoxynucleotides > salvage pathway > multisubstrate deoxyribonucleoside kinase (TK2) (2):
- LOC100194307 (P-loop containing nucleoside triphosphate hydrolase superfamily protein)
- LOC100285588 (ATP binding protein)

Nucleotide metabolism > deoxynucleotides > salvage pathway > thymidylate kinase (4):
- LOC100283933 (uncharacterized LOC100283933)
- LOC103654955 (uncharacterized LOC103654955)
- Zm00001d038025
- LOC103647875 (thymidylate kinase)

Nucleotide metabolism > deoxynucleotides > salvage pathway > nucleoside diphosphate kinase (7):
- LOC100283790 (nucleoside diphosphate kinase 2)
- Zm00001d004713
- LOC100283855 (nucleoside diphosphate kinase 4)
- LOC100217209 (nucleoside diphosphate kinase 1)
- LOC100381602 (nucleotide diphosphate kinase 1)
- LOC103642518 (uncharacterized LOC103642518)
- LOC100283650 (uncharacterized LOC100283650)
